One subsystem of AGORA2 Coprococcus comes ERR1022476, a genome-scale metabolic model of Coprococcus comes ERR1022476, version 2.01: 132 reactions and 109 genes (part 1 of 2).

1. 4-aminobenzoic acid transport via proton symport
   4-Aminobenzoate [extracellular space] + H+ [extracellular space] -> 4-Aminobenzoate [cytosol] + H+ [cytosol]

2. trans-4-hydroxy-L-proline transport
   trans-4-hydroxy-L-proline [extracellular space] + H+ [extracellular space] <-> trans-4-hydroxy-L-proline [cytosol] + H+ [cytosol]

3. N-Acetyl-D-glucosamine transport via PEP:Pyr PTS, EC 2.7.1.69
   N-acetyl-D-glucosamine [extracellular space] + Phosphoenolpyruvate [cytosol] -> N-acetyl-D-glucosamine 6-phosphate(2-) [cytosol] + Pyruvate [cytosol]
   Genes: (ERR1022476.contigs.RAST.CDS.884 or ERR1022476.contigs.RAST.CDS.5) and unknown gene and ERR1022476.contigs.RAST.CDS.1162 and ERR1022476.contigs.RAST.CDS.1162

4. acetate transporter
   Acetate [extracellular space] <-> Acetate [cytosol]

5. adenine transport in via proton symport
   Adenine [extracellular space] + H+ [extracellular space] -> Adenine [cytosol] + H+ [cytosol]

6. Adenosylcobalamin transport via ABC system
   Adenosylcobalamin [extracellular space] + ATP [cytosol] + H2O [cytosol] -> Adenosylcobalamin [cytosol] + ADP [cytosol] + H+ [cytosol] + phosphate [cytosol]
   Genes: (ERR1022476.contigs.RAST.CDS.1341 or ERR1022476.contigs.RAST.CDS.1342) and ERR1022476.contigs.RAST.CDS.1339 and ERR1022476.contigs.RAST.CDS.1340

7. L-alanyl-L-aspartate transport via ABC system
   L-alanyl-L-aspartate [extracellular space] + ATP [cytosol] + H2O [cytosol] -> ADP [cytosol] + L-alanyl-L-aspartate [cytosol] + H+ [cytosol] + phosphate [cytosol]
   Genes: (ERR1022476.contigs.RAST.CDS.2058 or ERR1022476.contigs.RAST.CDS.3164 or ERR1022476.contigs.RAST.CDS.1409 or ERR1022476.contigs.RAST.CDS.2442 or ERR1022476.contigs.RAST.CDS.2942 or ERR1022476.contigs.RAST.CDS.1026) or (ERR1022476.contigs.RAST.CDS.3162 or ERR1022476.contigs.RAST.CDS.1407 or ERR1022476.contigs.RAST.CDS.2940 or ERR1022476.contigs.RAST.CDS.2444) or (ERR1022476.contigs.RAST.CDS.1408 or ERR1022476.contigs.RAST.CDS.2059 or ERR1022476.contigs.RAST.CDS.2443 or ERR1022476.contigs.RAST.CDS.3163 or ERR1022476.contigs.RAST.CDS.2941) or ERR1022476.contigs.RAST.CDS.2062 or (ERR1022476.contigs.RAST.CDS.2441 or ERR1022476.contigs.RAST.CDS.1405 or ERR1022476.contigs.RAST.CDS.3159 or ERR1022476.contigs.RAST.CDS.2938)

8. L-alanyl-L-glutamine transport via ABC system
   L-alanyl-L-glutamine [extracellular space] + ATP [cytosol] + H2O [cytosol] -> ADP [cytosol] + L-alanyl-L-glutamine [cytosol] + H+ [cytosol] + phosphate [cytosol]
   Genes: (ERR1022476.contigs.RAST.CDS.2058 or ERR1022476.contigs.RAST.CDS.3164 or ERR1022476.contigs.RAST.CDS.1409 or ERR1022476.contigs.RAST.CDS.2442 or ERR1022476.contigs.RAST.CDS.1026 or ERR1022476.contigs.RAST.CDS.2942) or (ERR1022476.contigs.RAST.CDS.2940 or ERR1022476.contigs.RAST.CDS.2444 or ERR1022476.contigs.RAST.CDS.1407 or ERR1022476.contigs.RAST.CDS.3162) or (ERR1022476.contigs.RAST.CDS.3163 or ERR1022476.contigs.RAST.CDS.2941 or ERR1022476.contigs.RAST.CDS.1408 or ERR1022476.contigs.RAST.CDS.2059 or ERR1022476.contigs.RAST.CDS.2443) or ERR1022476.contigs.RAST.CDS.2062 or (ERR1022476.contigs.RAST.CDS.2441 or ERR1022476.contigs.RAST.CDS.1405 or ERR1022476.contigs.RAST.CDS.2938 or ERR1022476.contigs.RAST.CDS.3159)

9. L-alanyl-L-glutamate transport via ABC system
   L-alanyl-L-glutamate [extracellular space] + ATP [cytosol] + H2O [cytosol] -> ADP [cytosol] + L-alanyl-L-glutamate [cytosol] + H+ [cytosol] + phosphate [cytosol]
   Genes: (ERR1022476.contigs.RAST.CDS.1409 or ERR1022476.contigs.RAST.CDS.3164 or ERR1022476.contigs.RAST.CDS.2942 or ERR1022476.contigs.RAST.CDS.1026 or ERR1022476.contigs.RAST.CDS.2442 or ERR1022476.contigs.RAST.CDS.2058) or (ERR1022476.contigs.RAST.CDS.2940 or ERR1022476.contigs.RAST.CDS.2444 or ERR1022476.contigs.RAST.CDS.3162 or ERR1022476.contigs.RAST.CDS.1407) or (ERR1022476.contigs.RAST.CDS.1408 or ERR1022476.contigs.RAST.CDS.2059 or ERR1022476.contigs.RAST.CDS.2443 or ERR1022476.contigs.RAST.CDS.3163 or ERR1022476.contigs.RAST.CDS.2941) or ERR1022476.contigs.RAST.CDS.2062 or (ERR1022476.contigs.RAST.CDS.1405 or ERR1022476.contigs.RAST.CDS.3159 or ERR1022476.contigs.RAST.CDS.2938 or ERR1022476.contigs.RAST.CDS.2441)

10. L-alanylglycine transport via ABC system
   L-alanylglycine [extracellular space] + ATP [cytosol] + H2O [cytosol] -> ADP [cytosol] + L-alanylglycine [cytosol] + H+ [cytosol] + phosphate [cytosol]
   Genes: (ERR1022476.contigs.RAST.CDS.2058 or ERR1022476.contigs.RAST.CDS.1026 or ERR1022476.contigs.RAST.CDS.2942 or ERR1022476.contigs.RAST.CDS.2442 or ERR1022476.contigs.RAST.CDS.1409 or ERR1022476.contigs.RAST.CDS.3164) or (ERR1022476.contigs.RAST.CDS.2940 or ERR1022476.contigs.RAST.CDS.2444 or ERR1022476.contigs.RAST.CDS.1407 or ERR1022476.contigs.RAST.CDS.3162) or (ERR1022476.contigs.RAST.CDS.2443 or ERR1022476.contigs.RAST.CDS.2059 or ERR1022476.contigs.RAST.CDS.1408 or ERR1022476.contigs.RAST.CDS.2941 or ERR1022476.contigs.RAST.CDS.3163) or ERR1022476.contigs.RAST.CDS.2062 or (ERR1022476.contigs.RAST.CDS.2441 or ERR1022476.contigs.RAST.CDS.2938 or ERR1022476.contigs.RAST.CDS.3159 or ERR1022476.contigs.RAST.CDS.1405)

11. L-alanyl-L-histidine transport via ABC system
   L-alanyl-L-histidine [extracellular space] + ATP [cytosol] + H2O [cytosol] -> ADP [cytosol] + L-alanyl-L-histidine [cytosol] + H+ [cytosol] + phosphate [cytosol]
   Genes: (ERR1022476.contigs.RAST.CDS.3164 or ERR1022476.contigs.RAST.CDS.1409 or ERR1022476.contigs.RAST.CDS.2442 or ERR1022476.contigs.RAST.CDS.1026 or ERR1022476.contigs.RAST.CDS.2942 or ERR1022476.contigs.RAST.CDS.2058) or (ERR1022476.contigs.RAST.CDS.1407 or ERR1022476.contigs.RAST.CDS.3162 or ERR1022476.contigs.RAST.CDS.2940 or ERR1022476.contigs.RAST.CDS.2444) or (ERR1022476.contigs.RAST.CDS.3163 or ERR1022476.contigs.RAST.CDS.2941 or ERR1022476.contigs.RAST.CDS.1408 or ERR1022476.contigs.RAST.CDS.2059 or ERR1022476.contigs.RAST.CDS.2443) or ERR1022476.contigs.RAST.CDS.2062 or (ERR1022476.contigs.RAST.CDS.2441 or ERR1022476.contigs.RAST.CDS.1405 or ERR1022476.contigs.RAST.CDS.2938 or ERR1022476.contigs.RAST.CDS.3159)

12. L-alanyl-L-leucine transport via ABC system
   L-alanyl-L-leucine [extracellular space] + ATP [cytosol] + H2O [cytosol] -> ADP [cytosol] + L-alanyl-L-leucine [cytosol] + H+ [cytosol] + phosphate [cytosol]
   Genes: (ERR1022476.contigs.RAST.CDS.2442 or ERR1022476.contigs.RAST.CDS.2942 or ERR1022476.contigs.RAST.CDS.1026 or ERR1022476.contigs.RAST.CDS.3164 or ERR1022476.contigs.RAST.CDS.1409 or ERR1022476.contigs.RAST.CDS.2058) or (ERR1022476.contigs.RAST.CDS.1407 or ERR1022476.contigs.RAST.CDS.3162 or ERR1022476.contigs.RAST.CDS.2444 or ERR1022476.contigs.RAST.CDS.2940) or (ERR1022476.contigs.RAST.CDS.2941 or ERR1022476.contigs.RAST.CDS.3163 or ERR1022476.contigs.RAST.CDS.2443 or ERR1022476.contigs.RAST.CDS.1408 or ERR1022476.contigs.RAST.CDS.2059) or ERR1022476.contigs.RAST.CDS.2062 or (ERR1022476.contigs.RAST.CDS.2938 or ERR1022476.contigs.RAST.CDS.3159 or ERR1022476.contigs.RAST.CDS.1405 or ERR1022476.contigs.RAST.CDS.2441)

13. L-alanyl-L-threonine transport via ABC system
   L-alanyl-L-threonine [extracellular space] + ATP [cytosol] + H2O [cytosol] -> ADP [cytosol] + L-alanyl-L-threonine [cytosol] + H+ [cytosol] + phosphate [cytosol]
   Genes: (ERR1022476.contigs.RAST.CDS.2442 or ERR1022476.contigs.RAST.CDS.1026 or ERR1022476.contigs.RAST.CDS.2942 or ERR1022476.contigs.RAST.CDS.3164 or ERR1022476.contigs.RAST.CDS.1409 or ERR1022476.contigs.RAST.CDS.2058) or (ERR1022476.contigs.RAST.CDS.2444 or ERR1022476.contigs.RAST.CDS.2940 or ERR1022476.contigs.RAST.CDS.3162 or ERR1022476.contigs.RAST.CDS.1407) or (ERR1022476.contigs.RAST.CDS.2941 or ERR1022476.contigs.RAST.CDS.3163 or ERR1022476.contigs.RAST.CDS.2443 or ERR1022476.contigs.RAST.CDS.2059 or ERR1022476.contigs.RAST.CDS.1408) or ERR1022476.contigs.RAST.CDS.2062 or (ERR1022476.contigs.RAST.CDS.2441 or ERR1022476.contigs.RAST.CDS.2938 or ERR1022476.contigs.RAST.CDS.3159 or ERR1022476.contigs.RAST.CDS.1405)

14. Alanine-Sodium symporter
   L-alanine [extracellular space] + Sodium [extracellular space] <-> L-alanine [cytosol] + Sodium [cytosol]
   Genes: ERR1022476.contigs.RAST.CDS.1253 or ERR1022476.contigs.RAST.CDS.1987

15. arbutin transport via PEP:Pyr PTS
   Arbutin [extracellular space] + Phosphoenolpyruvate [cytosol] -> Arbutin 6-phosphate [cytosol] + Pyruvate [cytosol]
   Genes: unknown genes and (ERR1022476.contigs.RAST.CDS.884 or ERR1022476.contigs.RAST.CDS.5) and unknown gene

16. L-arabinose transport via ABC system, EC 3.6.3.17
   L-arabinose [extracellular space] + ATP [cytosol] + H2O [cytosol] -> ADP [cytosol] + L-arabinose [cytosol] + H+ [cytosol] + phosphate [cytosol]
   Genes: ((ERR1022476.contigs.RAST.CDS.2524 or ERR1022476.contigs.RAST.CDS.1988) and (ERR1022476.contigs.RAST.CDS.2525 or ERR1022476.contigs.RAST.CDS.1989) and (ERR1022476.contigs.RAST.CDS.2526 or ERR1022476.contigs.RAST.CDS.1990)) or ERR1022476.contigs.RAST.CDS.2858 or ERR1022476.contigs.RAST.CDS.2638 or ERR1022476.contigs.RAST.CDS.2639 or ERR1022476.contigs.RAST.CDS.2640

17. L-aspartate reversible transport via proton symport
   L-aspartate [extracellular space] + H+ [extracellular space] <-> L-aspartate [cytosol] + H+ [cytosol]

18. Biotin transport via ABC system
   ATP [cytosol] + Biotin [extracellular space] + H2O [cytosol] -> ADP [cytosol] + Biotin [cytosol] + H+ [cytosol] + phosphate [cytosol]
   Genes: ERR1022476.contigs.RAST.CDS.420

19. butanesulfonate transport via ABC system
   ATP [cytosol] + butanesulfonate [extracellular space] + H2O [cytosol] -> ADP [cytosol] + butanesulfonate [cytosol] + H+ [cytosol] + phosphate [cytosol]
   Genes: ERR1022476.contigs.RAST.CDS.1831 and unknown genes

20. Butyrate Transport via Proton Symport, Reversible
   Butyrate [extracellular space] + H+ [extracellular space] <-> Butyrate [cytosol] + H+ [cytosol]

21. Calcium transport via proton antiport, irreversible
   calcium(2+) [extracellular space] + H+ [cytosol] -> calcium(2+) [cytosol] + H+ [extracellular space]

22. Cob(1)alamin transport via ABC system, EC 3.6.3.33
   ATP [cytosol] + Cob(I)alamin [extracellular space] + H2O [cytosol] -> ADP [cytosol] + Cob(I)alamin [cytosol] + H+ [cytosol] + phosphate [cytosol]
   Genes: ERR1022476.contigs.RAST.CDS.1340 and unknown gene and ERR1022476.contigs.RAST.CDS.1339 and (ERR1022476.contigs.RAST.CDS.1341 or ERR1022476.contigs.RAST.CDS.1342)

23. Cob(II)alamin transport via ABC system
   ATP [cytosol] + Cob(II)alamin [extracellular space] + H2O [cytosol] -> ADP [cytosol] + Cob(II)alamin [cytosol] + H+ [cytosol] + phosphate [cytosol]
   Genes: ERR1022476.contigs.RAST.CDS.1339 and (ERR1022476.contigs.RAST.CDS.1341 or ERR1022476.contigs.RAST.CDS.1342) and ERR1022476.contigs.RAST.CDS.1340

24. cadmium transport out via ABC system, EC 3.6.3.3, 3.6.3.46
   ATP [cytosol] + Cadmium [cytosol] + H2O [cytosol] -> ADP [cytosol] + Cadmium [extracellular space] + H+ [cytosol] + phosphate [cytosol]
   Genes: ERR1022476.contigs.RAST.CDS.2219 or ERR1022476.contigs.RAST.CDS.1955 or ERR1022476.contigs.RAST.CDS.1866

25. L-cysteinylglycine transport via ABC system
   ATP [cytosol] + L-cysteinylglycine [extracellular space] + H2O [cytosol] -> ADP [cytosol] + L-cysteinylglycine [cytosol] + H+ [cytosol] + phosphate [cytosol]
   Genes: (ERR1022476.contigs.RAST.CDS.2058 or ERR1022476.contigs.RAST.CDS.1409 or ERR1022476.contigs.RAST.CDS.3164 or ERR1022476.contigs.RAST.CDS.1026 or ERR1022476.contigs.RAST.CDS.2942 or ERR1022476.contigs.RAST.CDS.2442) or (ERR1022476.contigs.RAST.CDS.1407 or ERR1022476.contigs.RAST.CDS.3162 or ERR1022476.contigs.RAST.CDS.2444 or ERR1022476.contigs.RAST.CDS.2940) or (ERR1022476.contigs.RAST.CDS.2443 or ERR1022476.contigs.RAST.CDS.1408 or ERR1022476.contigs.RAST.CDS.2059 or ERR1022476.contigs.RAST.CDS.2941 or ERR1022476.contigs.RAST.CDS.3163) or ERR1022476.contigs.RAST.CDS.2062 or (ERR1022476.contigs.RAST.CDS.3159 or ERR1022476.contigs.RAST.CDS.2938 or ERR1022476.contigs.RAST.CDS.1405 or ERR1022476.contigs.RAST.CDS.2441)

26. CO2 Transporter via Diffusion
   CO2 [extracellular space] <-> CO2 [cytosol]

27. cobalt transport in/out via permease (no H+)
   Co2+ [cytosol] <-> Co2+ [extracellular space]

28. chromate transport out via proton antiport
   chromate [cytosol] + H+ [extracellular space] <-> chromate [extracellular space] + H+ [cytosol]
   Genes: ERR1022476.contigs.RAST.CDS.939 or ERR1022476.contigs.RAST.CDS.1762

29. cytosine transport in via proton symport
   cytosine [extracellular space] + H+ [extracellular space] -> cytosine [cytosol] + H+ [cytosol]
   Genes: unknown gene and ERR1022476.contigs.RAST.CDS.2913

30. L-cysteine transport via ABC system, EC 3.6.3.21
   ATP [cytosol] + L-cysteine [extracellular space] + H2O [cytosol] -> ADP [cytosol] + L-cysteine [cytosol] + H+ [cytosol] + phosphate [cytosol]
   Genes: ERR1022476.contigs.RAST.CDS.385

31. M-diaminopimelic acid ABC transport
   meso-2,6-Diaminoheptanedioate [extracellular space] + ATP [cytosol] + H2O [cytosol] -> meso-2,6-Diaminoheptanedioate [cytosol] + ADP [cytosol] + H+ [cytosol] + phosphate [cytosol]

32. 2-dehydro-3-deoxy-D-gluconate transport via proton symport, reversible
   2-Dehydro-3-deoxy-D-gluconate [extracellular space] + H+ [extracellular space] <-> 2-Dehydro-3-deoxy-D-gluconate [cytosol] + H+ [cytosol]
   Genes: ERR1022476.contigs.RAST.CDS.280 or ERR1022476.contigs.RAST.CDS.1454

33. Deoxyribose transport via ABC system
   ATP [cytosol] + 2-deoxy-D-ribose [extracellular space] + H2O [cytosol] -> ADP [cytosol] + 2-deoxy-D-ribose [cytosol] + H+ [cytosol] + phosphate [cytosol]
   Genes: (ERR1022476.contigs.RAST.CDS.2170 or ERR1022476.contigs.RAST.CDS.1444 or ERR1022476.contigs.RAST.CDS.1442) and unknown genes and ERR1022476.contigs.RAST.CDS.1289

34. D-Lactate Transport via Proton Symport
   H+ [extracellular space] + D-lactate [extracellular space] <-> H+ [cytosol] + D-lactate [cytosol]

35. ethanesulfonate transport via ABC system
   ATP [cytosol] + ethanesulfonate [extracellular space] + H2O [cytosol] -> ADP [cytosol] + ethanesulfonate [cytosol] + H+ [cytosol] + phosphate [cytosol]
   Genes: unknown gene and ERR1022476.contigs.RAST.CDS.1831 and unknown gene

36. iron (II) transport via ABC system
   ATP [cytosol] + Fe2+ [extracellular space] + H2O [cytosol] -> ADP [cytosol] + Fe2+ [cytosol] + H+ [cytosol] + phosphate [cytosol]
   Genes: ERR1022476.contigs.RAST.CDS.1383 or ERR1022476.contigs.RAST.CDS.2213

37. iron (III) transport via ABC system, EC 3.6.3.30
   ATP [cytosol] + Fe3+ [extracellular space] + H2O [cytosol] -> ADP [cytosol] + Fe3+ [cytosol] + H+ [cytosol] + phosphate [cytosol]

38. Folate Transport via Proton Symport
   Folate [extracellular space] + H+ [extracellular space] <-> Folate [cytosol] + H+ [cytosol]

39. formate transport via diffusion
   Formate [extracellular space] <-> Formate [cytosol]

40. D-fructose transport via PEP:Pyr PTS
   D-Fructose [extracellular space] + Phosphoenolpyruvate [cytosol] -> D-Fructose 1-phosphate [cytosol] + Pyruvate [cytosol]
   Genes: unknown gene and ERR1022476.contigs.RAST.CDS.2657 and ERR1022476.contigs.RAST.CDS.2657 and ERR1022476.contigs.RAST.CDS.2657 and (ERR1022476.contigs.RAST.CDS.5 or ERR1022476.contigs.RAST.CDS.884)

41. Transport of D-Fructose via Uniport
   D-Fructose [extracellular space] <-> D-Fructose [cytosol]

42. Galactitol transport via PEP:Pyr PTS
   galactitol [extracellular space] + Phosphoenolpyruvate [cytosol] -> Galactitol 1-phosphate [cytosol] + Pyruvate [cytosol]
   Genes: unknown gene and (ERR1022476.contigs.RAST.CDS.884 or ERR1022476.contigs.RAST.CDS.5) and unknown genes

43. D-galactose transport via ABC system, EC 3.6.3.17
   ATP [cytosol] + D-Galactose [extracellular space] + H2O [cytosol] -> ADP [cytosol] + D-Galactose [cytosol] + H+ [cytosol] + phosphate [cytosol]
   Genes: ERR1022476.contigs.RAST.CDS.3105 and (ERR1022476.contigs.RAST.CDS.1443 or ERR1022476.contigs.RAST.CDS.3104) and ERR1022476.contigs.RAST.CDS.3103

44. D-glucosamine transport via PEP:Pyr PTS
   D-Glucosamine [extracellular space] + Phosphoenolpyruvate [cytosol] -> D-Glucosamine 6-phosphate [cytosol] + Pyruvate [cytosol]
   Genes: unknown gene and (ERR1022476.contigs.RAST.CDS.5 or ERR1022476.contigs.RAST.CDS.884)

45. Glycoaldehydye reversible transport
   glycolaldehyde [extracellular space] <-> glycolaldehyde [cytosol]

46. D-glucose transport via ABC system, EC 3.6.3.17
   ATP [cytosol] + D-glucose [extracellular space] + H2O [cytosol] -> ADP [cytosol] + D-glucose [cytosol] + H+ [cytosol] + phosphate [cytosol]
   Genes: ((ERR1022476.contigs.RAST.CDS.2525 or ERR1022476.contigs.RAST.CDS.1989) and (ERR1022476.contigs.RAST.CDS.1990 or ERR1022476.contigs.RAST.CDS.2526) and (ERR1022476.contigs.RAST.CDS.2524 or ERR1022476.contigs.RAST.CDS.1988)) or ERR1022476.contigs.RAST.CDS.2858

47. D-glucose transport via PEP:Pyr PTS
   D-glucose [extracellular space] + Phosphoenolpyruvate [cytosol] -> D-Glucose 6-phosphate [cytosol] + Pyruvate [cytosol]
   Genes: (unknown gene and (ERR1022476.contigs.RAST.CDS.884 or ERR1022476.contigs.RAST.CDS.5) and unknown genes or (ERR1022476.contigs.RAST.CDS.516 and ERR1022476.contigs.RAST.CDS.516)

48. L-glutamine transport via ABC system, EC 3.6.3.21
   ATP [cytosol] + L-glutamine [extracellular space] + H2O [cytosol] -> ADP [cytosol] + L-glutamine [cytosol] + H+ [cytosol] + phosphate [cytosol]
   Genes: ERR1022476.contigs.RAST.CDS.513 and ERR1022476.contigs.RAST.CDS.512 and unknown gene

49. L-glutamate transport via ABC system, EC 3.6.3.21
   ATP [cytosol] + L-glutamate [extracellular space] + H2O [cytosol] -> ADP [cytosol] + L-glutamate [cytosol] + H+ [cytosol] + phosphate [cytosol]
   Genes: ERR1022476.contigs.RAST.CDS.2151

50. Glycyl-L-asparagine transport via ABC system
   ATP [cytosol] + Glycyl-L-asparagine [extracellular space] + H2O [cytosol] -> ADP [cytosol] + Glycyl-L-asparagine [cytosol] + H+ [cytosol] + phosphate [cytosol]
   Genes: (ERR1022476.contigs.RAST.CDS.2442 or ERR1022476.contigs.RAST.CDS.1026 or ERR1022476.contigs.RAST.CDS.2942 or ERR1022476.contigs.RAST.CDS.3164 or ERR1022476.contigs.RAST.CDS.1409 or ERR1022476.contigs.RAST.CDS.2058) or (ERR1022476.contigs.RAST.CDS.2444 or ERR1022476.contigs.RAST.CDS.2940 or ERR1022476.contigs.RAST.CDS.1407 or ERR1022476.contigs.RAST.CDS.3162) or (ERR1022476.contigs.RAST.CDS.2443 or ERR1022476.contigs.RAST.CDS.2059 or ERR1022476.contigs.RAST.CDS.1408 or ERR1022476.contigs.RAST.CDS.2941 or ERR1022476.contigs.RAST.CDS.3163) or ERR1022476.contigs.RAST.CDS.2062 or (ERR1022476.contigs.RAST.CDS.1405 or ERR1022476.contigs.RAST.CDS.3159 or ERR1022476.contigs.RAST.CDS.2938 or ERR1022476.contigs.RAST.CDS.2441)

51. Glycyl-L-aspartate transport via ABC system
   ATP [cytosol] + Glycyl-L-aspartate [extracellular space] + H2O [cytosol] -> ADP [cytosol] + Glycyl-L-aspartate [cytosol] + H+ [cytosol] + phosphate [cytosol]
   Genes: (ERR1022476.contigs.RAST.CDS.2058 or ERR1022476.contigs.RAST.CDS.1409 or ERR1022476.contigs.RAST.CDS.3164 or ERR1022476.contigs.RAST.CDS.2942 or ERR1022476.contigs.RAST.CDS.1026 or ERR1022476.contigs.RAST.CDS.2442) or (ERR1022476.contigs.RAST.CDS.2444 or ERR1022476.contigs.RAST.CDS.2940 or ERR1022476.contigs.RAST.CDS.3162 or ERR1022476.contigs.RAST.CDS.1407) or (ERR1022476.contigs.RAST.CDS.1408 or ERR1022476.contigs.RAST.CDS.2059 or ERR1022476.contigs.RAST.CDS.2443 or ERR1022476.contigs.RAST.CDS.3163 or ERR1022476.contigs.RAST.CDS.2941) or ERR1022476.contigs.RAST.CDS.2062 or (ERR1022476.contigs.RAST.CDS.2938 or ERR1022476.contigs.RAST.CDS.3159 or ERR1022476.contigs.RAST.CDS.1405 or ERR1022476.contigs.RAST.CDS.2441)

52. sn-Glycerol 3-phosphate transport via ABC system, EC 3.6.3.20
   ATP [cytosol] + Glycerol 3-phosphate [extracellular space] + H2O [cytosol] -> ADP [cytosol] + Glycerol 3-phosphate [cytosol] + H+ [cytosol] + phosphate [cytosol]
   Genes: (ERR1022476.contigs.RAST.CDS.138 or ERR1022476.contigs.RAST.CDS.1073 or ERR1022476.contigs.RAST.CDS.1151) or ERR1022476.contigs.RAST.CDS.1152 or ERR1022476.contigs.RAST.CDS.1153

53. Gly-Cys ABC transporter
   ATP [cytosol] + Gly-Cys [extracellular space] + H2O [cytosol] -> ADP [cytosol] + Gly-Cys [cytosol] + H+ [cytosol] + phosphate [cytosol]
   Genes: (ERR1022476.contigs.RAST.CDS.1026 or ERR1022476.contigs.RAST.CDS.2942 or ERR1022476.contigs.RAST.CDS.2442 or ERR1022476.contigs.RAST.CDS.1409 or ERR1022476.contigs.RAST.CDS.3164 or ERR1022476.contigs.RAST.CDS.2058) or (ERR1022476.contigs.RAST.CDS.2444 or ERR1022476.contigs.RAST.CDS.2940 or ERR1022476.contigs.RAST.CDS.3162 or ERR1022476.contigs.RAST.CDS.1407) or (ERR1022476.contigs.RAST.CDS.2941 or ERR1022476.contigs.RAST.CDS.3163 or ERR1022476.contigs.RAST.CDS.2443 or ERR1022476.contigs.RAST.CDS.1408 or ERR1022476.contigs.RAST.CDS.2059) or ERR1022476.contigs.RAST.CDS.2062 or (ERR1022476.contigs.RAST.CDS.1405 or ERR1022476.contigs.RAST.CDS.3159 or ERR1022476.contigs.RAST.CDS.2938 or ERR1022476.contigs.RAST.CDS.2441)

54. Glycerol Transport via Channel
   Glycerol [cytosol] <-> Glycerol [extracellular space]
   Genes: ERR1022476.contigs.RAST.CDS.1415

55. Glycyl-L-glutamine transport via ABC system
   ATP [cytosol] + Glycyl-L-glutamine [extracellular space] + H2O [cytosol] -> ADP [cytosol] + Glycyl-L-glutamine [cytosol] + H+ [cytosol] + phosphate [cytosol]
   Genes: (ERR1022476.contigs.RAST.CDS.2058 or ERR1022476.contigs.RAST.CDS.3164 or ERR1022476.contigs.RAST.CDS.1409 or ERR1022476.contigs.RAST.CDS.2442 or ERR1022476.contigs.RAST.CDS.2942 or ERR1022476.contigs.RAST.CDS.1026) or (ERR1022476.contigs.RAST.CDS.2940 or ERR1022476.contigs.RAST.CDS.2444 or ERR1022476.contigs.RAST.CDS.3162 or ERR1022476.contigs.RAST.CDS.1407) or (ERR1022476.contigs.RAST.CDS.2059 or ERR1022476.contigs.RAST.CDS.1408 or ERR1022476.contigs.RAST.CDS.2443 or ERR1022476.contigs.RAST.CDS.3163 or ERR1022476.contigs.RAST.CDS.2941) or ERR1022476.contigs.RAST.CDS.2062 or (ERR1022476.contigs.RAST.CDS.2441 or ERR1022476.contigs.RAST.CDS.3159 or ERR1022476.contigs.RAST.CDS.2938 or ERR1022476.contigs.RAST.CDS.1405)

56. Glycyl-L-glutamate transport via ABC system
   ATP [cytosol] + Glycyl-L-glutamate [extracellular space] + H2O [cytosol] -> ADP [cytosol] + Glycyl-L-glutamate [cytosol] + H+ [cytosol] + phosphate [cytosol]
   Genes: (ERR1022476.contigs.RAST.CDS.2442 or ERR1022476.contigs.RAST.CDS.2942 or ERR1022476.contigs.RAST.CDS.1026 or ERR1022476.contigs.RAST.CDS.3164 or ERR1022476.contigs.RAST.CDS.1409 or ERR1022476.contigs.RAST.CDS.2058) or (ERR1022476.contigs.RAST.CDS.2940 or ERR1022476.contigs.RAST.CDS.2444 or ERR1022476.contigs.RAST.CDS.1407 or ERR1022476.contigs.RAST.CDS.3162) or (ERR1022476.contigs.RAST.CDS.1408 or ERR1022476.contigs.RAST.CDS.2059 or ERR1022476.contigs.RAST.CDS.2443 or ERR1022476.contigs.RAST.CDS.3163 or ERR1022476.contigs.RAST.CDS.2941) or ERR1022476.contigs.RAST.CDS.2062 or (ERR1022476.contigs.RAST.CDS.2441 or ERR1022476.contigs.RAST.CDS.1405 or ERR1022476.contigs.RAST.CDS.2938 or ERR1022476.contigs.RAST.CDS.3159)

Subsystem: Transport, extracellular